RNA biosynthesis > RNA polymerase II-dependent transcription > transcription initiation > TFIIh basal transcription factor complex > core module
Brassica rapa, MapMan bin assignment (PLAZA 5.0)

Identifier: 15.3.3.5.1
Parent bin: RNA biosynthesis > RNA polymerase II-dependent transcription > transcription initiation > TFIIh basal transcription factor complex
Child terms with annotated genes: RNA biosynthesis > RNA polymerase II-dependent transcription > transcription initiation > TFIIh basal transcription factor complex > core module > component RAD3/XPD (1); RNA biosynthesis > RNA polymerase II-dependent transcription > transcription initiation > TFIIh basal transcription factor complex > core module > component SSL1 (1); RNA biosynthesis > RNA polymerase II-dependent transcription > transcription initiation > TFIIh basal transcription factor complex > core module > component SSL2/XPB (2); RNA biosynthesis > RNA polymerase II-dependent transcription > transcription initiation > TFIIh basal transcription factor complex > core module > component TFB1 (1); RNA biosynthesis > RNA polymerase II-dependent transcription > transcription initiation > TFIIh basal transcription factor complex > core module > component TFB2 (1); RNA biosynthesis > RNA polymerase II-dependent transcription > transcription initiation > TFIIh basal transcription factor complex > core module > component TFB4 (2); RNA biosynthesis > RNA polymerase II-dependent transcription > transcription initiation > TFIIh basal transcription factor complex > core module > component TFB5 (2)

RNA biosynthesis > RNA polymerase II-dependent transcription > transcription initiation > TFIIh basal transcription factor complex > core module > component RAD3/XPD (1):
- BraA08t35641Z

RNA biosynthesis > RNA polymerase II-dependent transcription > transcription initiation > TFIIh basal transcription factor complex > core module > component SSL1 (1):
- BraA08t35561Z

RNA biosynthesis > RNA polymerase II-dependent transcription > transcription initiation > TFIIh basal transcription factor complex > core module > component SSL2/XPB (2):
- BraA07t29768Z
- BraA04t17095Z

RNA biosynthesis > RNA polymerase II-dependent transcription > transcription initiation > TFIIh basal transcription factor complex > core module > component TFB1 (1):
BraA02t06637Z

RNA biosynthesis > RNA polymerase II-dependent transcription > transcription initiation > TFIIh basal transcription factor complex > core module > component TFB2 (1):
BraA01t01956Z

RNA biosynthesis > RNA polymerase II-dependent transcription > transcription initiation > TFIIh basal transcription factor complex > core module > component TFB4 (2):
- BraA06t24565Z
- BraA08t34975Z

RNA biosynthesis > RNA polymerase II-dependent transcription > transcription initiation > TFIIh basal transcription factor complex > core module > component TFB5 (2):
BraA06t24109Z, BraA08t35207Z
